Organism: Paenacidovorax monticola. Proteins placed by automatic annotation (unreviewed entries).

Member: anhydro-N-acetylmuramic acid kinase (EC 2.7.1.170). Genes: anmK (H9L24_17665, A0A7H0HDZ2)
  1,6-anhydro-N-acetyl-beta-muramate + ATP + H2O = N-acetyl-D-muramate 6-phosphate + ADP + H(+) [RHEA:24952]
Other members. Genes: nagZ (H9L24_09580, A0A7H0HKA1)

Pathway: peptidoglycan recycling (cell wall biogenesis) in Paenacidovorax monticola.
